Organism: Rosa chinensis
Source: RchinensisCyc enzyme list, placed on PMN pathways by enzyme name (computationally predicted pathway/genome database)

Steps:
1. methylglyoxal + glutathione => (R)-S-lactoylglutathione (EC 4.4.1.5)
   enzyme: glyoxalase I, encoded by RcHm_v2.0_Chr5g0002821, RcHm_v2.0_Chr5g0057511, RcHm_v2.0_Chr5g0057571, RcHm_v2.0_Chr5g0033081, RcHm_v2.0_Chr5g0040331, RcHm_v2.0_Chr5g0040381, RcHm_v2.0_Chr2g0091371, RcHm_v2.0_Chr3g0487821, RcHm_v2.0_Chr3g0487831, RcHm_v2.0_Chr3g0487841, RcHm_v2.0_Chr3g0487891, RcHm_v2.0_Chr6g0306071, RcHm_v2.0_Chr3g0487941, RcHm_v2.0_Chr3g0487981, RcHm_v2.0_Chr3g0488171, RcHm_v2.0_Chr2g0099751, RcHm_v2.0_Chr4g0413001, RcHm_v2.0_Chr4g0416051, RcHm_v2.0_Chr2g0110191
   follows step 2
2. (R)-S-lactoylglutathione + H2O => H+ + glutathione + (R)-lactate (EC 3.1.2.6)
   enzyme: Hydroxyacylglutathione hydrolase, encoded by RcHm_v2.0_Chr5g0074861, RcHm_v2.0_Chr6g0255691, RcHm_v2.0_Chr6g0266531, RcHm_v2.0_Chr1g0372701
3. a ubiquinone + (R)-lactate [in] => a ubiquinol + pyruvate [in] (EC 1.1.5.12; location: inner membrane (sensu Gram-negative Bacteria))
   enzyme: D-lactate dehydrogenase (quionone), encoded by RcHm_v2.0_Chr3g0477531

Genes (24): RcHm_v2.0_Chr5g0002821, RcHm_v2.0_Chr5g0057511, RcHm_v2.0_Chr5g0057571, RcHm_v2.0_Chr5g0033081, RcHm_v2.0_Chr5g0040331, RcHm_v2.0_Chr5g0040381, RcHm_v2.0_Chr2g0091371, RcHm_v2.0_Chr3g0487821, RcHm_v2.0_Chr3g0487831, RcHm_v2.0_Chr3g0487841, RcHm_v2.0_Chr3g0487891, RcHm_v2.0_Chr6g0306071, RcHm_v2.0_Chr3g0487941, RcHm_v2.0_Chr3g0487981, RcHm_v2.0_Chr3g0488171, RcHm_v2.0_Chr2g0099751, RcHm_v2.0_Chr4g0413001, RcHm_v2.0_Chr4g0416051, RcHm_v2.0_Chr2g0110191, RcHm_v2.0_Chr5g0074861, RcHm_v2.0_Chr6g0255691, RcHm_v2.0_Chr6g0266531, RcHm_v2.0_Chr1g0372701, RcHm_v2.0_Chr3g0477531

This is the pathway methylglyoxal degradation I

Identifier: PWY-5386
Pathway class: Methylglyoxal Detoxification
Linked pathways: pyruvate -> pyruvate decarboxylation to acetyl CoA; methylglyoxal -> L-threonine degradation III (to methylglyoxal)
Evidence in the reference record: experimental

Summary (from the reference record of this pathway):
General Information: The glyoxalase system consists of two enzymes, lactoylglutathione lyase (glyoxalase I, EC 4.4.1.5) and hydroxyacylglutathione hydrolase (glyoxalase II, EC 3.1.2.6) that act coordinately to convert a variety of α-keto aldehydes into hydroxyacids in the presence of glutathione. Glyoxalase I, a Zn(II) or Ni(II) metalloprotein, is capable of forming (2-hydroxyacyl)-glutathione from a variety of α-ketoaldehydes in the presence of glutathione. These glutathione thiolesters are then hydrolyzed by glyoxalase II to form free hydroxyacids and simultaneously regenerate glutathione. The glyoxalase system has been found in all organisms studied to date; however, its exact role in the cell has still not been clearly defined. Although glyoxalase I and II can utilize a number of 2-oxoaldehydes, the primary physiological substrate of the glyoxalase system appears to be methylglyoxal (MG), a cytotoxic compound formed primarily as a byproduct of carbohydrate and lipid metabolism [PMID 2021650, 7213621, 8805566]. MG is both mutagenic and cytotoxic: it reacts with DNA to form modified guanylate residues and interstrand crosslinks; MG also reacts with proteins to form glycosylamine derivatives of arginine and lysine and hemithioacetals with cysteines. Therefore it has been postulated that one of the main roles of the glyoxalase system is the glutathione-based detoxification of MG.
